Riboflavin/FAD biosynthesis in endosymbiont of Bathymodiolus septemdierum Myojin knoll

Genome GCF_001547755.1 (Gammaproteobacteria); 7 of 12 orthologous groups present.

- ribA, GTP cyclohydrolase II (COG0807; EC 3.5.4.25): BSEPE_RS04825 (WP_066044651.1, 359 aa)
  GTP + 4 H2O = 2,5-diamino-6-hydroxy-4-(5-phosphoribosylamino)-pyrimidine + formate + 2 phosphate + 3 H(+)
- RibD1, Diaminohydroxyphosphoribosylaminopyrimidine deaminase (COG0117; EC 3.5.4.26): BSEPE_RS02285 (WP_066043568.1, 350 aa)
  2,5-diamino-6-hydroxy-4-(5-phosphoribosylamino)-pyrimidine + H2O + H(+) = 5-amino-6-(5-phospho-D-ribosylamino)uracil + NH4(+)
- RibD2, 5-amino-6-(5-phosphoribosylamino)uracil reductase (COG1985; EC 1.1.1.193): BSEPE_RS02285 (WP_066043568.1, 350 aa)
  5-amino-6-(5-phospho-D-ribitylamino)uracil + NADP(+) = 5-amino-6-(5-phospho-D-ribosylamino)uracil + NADPH + H(+)
- RibB, 3,4-dihydroxy-2-butanone 4-phosphate synthase (COG0108; EC 4.1.99.12): BSEPE_RS04825 (WP_066044651.1, 359 aa)
  D-ribulose 5-phosphate = (2S)-2-hydroxy-3-oxobutyl phosphate + formate + H(+)
- RibE, 6,7-dimethyl-8-ribityllumazine synthase (COG0054; EC 2.5.1.78): BSEPE_RS04820 (WP_066044649.1, 159 aa)
  (2S)-2-hydroxy-3-oxobutyl phosphate + 5-amino-6-(D-ribitylamino)uracil = 6,7-dimethyl-8-(1-D-ribityl)lumazine + phosphate + 2 H2O + H(+)
- RibC, Riboflavin synthase (COG0307; EC 2.5.1.9): BSEPE_RS04830 (WP_066044654.1, 197 aa)
  2 6,7-dimethyl-8-(1-D-ribityl)lumazine + H(+) = 5-amino-6-(D-ribitylamino)uracil + riboflavin
- RibF1, FAD synthase (COG0196; EC 2.7.7.2): BSEPE_RS00115 (WP_066042277.1, 304 aa)
  FMN + ATP + H(+) = FAD + diphosphate
Not found in this genome: gch3 (COG2429), ArfB (COG1402), RibCA (COG1731), RifK (COG1339), RibL (COG0615)
